Ribosome biogenesis in eukaryotes - Billgrantia sulfidoxydans
KEGG pathway hsx03008
Organism: Billgrantia sulfidoxydans (Prokaryotes > Bacteria > other Gammaproteobacteria > Billgrantia)
Derived from the reference map by orthology, which does not show that the pathway is active here.
Class: Genetic Information Processing > Translation

## Genes
rnc (HNO51_07850): ribonuclease III [K03685; EC 3.1.26.3]
orn (HNO51_14610): oligoribonuclease [K13288; EC 3.1.-.-]
HNO51_03475: serine protein kinase RIO [K07178; EC 2.7.11.1]
